Glycolysis in Pelagibacterium luteolum

Class: Carbohydrate degradation. Proteins placed by automatic annotation (unreviewed entries).

Sub-pathway: D-glyceraldehyde 3-phosphate and glycerone phosphate from D-glucose
Step 2 of 4: glucose-6-phosphate isomerase (EC 5.3.1.9). Genes: pgi (SAMN04487974_10575, A0A1G7VXX1)
  alpha-D-glucose 6-phosphate = beta-D-fructose 6-phosphate [RHEA:11816]
Step 4 of 4: fructose-bisphosphate aldolase (EC 4.1.2.13). Genes: SAMN04487974_1197 (A0A1G7ZBL9)
  beta-D-fructose 1,6-bisphosphate = D-glyceraldehyde 3-phosphate + dihydroxyacetone phosphate [RHEA:14729]

Sub-pathway: D-glyceraldehyde 3-phosphate from glycerone phosphate
Step 1 of 1: triose-phosphate isomerase (EC 5.3.1.1). Genes: tpiA (SAMN04487974_10827, A0A1G7X0J1)
  D-glyceraldehyde 3-phosphate = dihydroxyacetone phosphate [RHEA:18585]

Sub-pathway: pyruvate from D-glyceraldehyde 3-phosphate
Step 2 of 5: phosphoglycerate kinase (EC 2.7.2.3). Genes: pgk (SAMN04487974_11910, A0A1G7ZC89)
  (2R)-3-phosphoglycerate + ATP = (2R)-3-phospho-glyceroyl phosphate + ADP [RHEA:14801]
Step 3 of 5: phosphoglycerate mutase (2,3-diphosphoglycerate-dependent) (EC 5.4.2.11); phosphoglycerate mutase (2,3-diphosphoglycerate-independent) (EC 5.4.2.12). Genes: gpmA (SAMN04487974_101545, A0A1G7SJ96)
  (2R)-2-phosphoglycerate = (2R)-3-phosphoglycerate [RHEA:15901]
Step 4 of 5: phosphopyruvate hydratase (EC 4.2.1.11). Genes: eno (SAMN04487974_10823, A0A1G7X0C8)
  (2R)-2-phosphoglycerate = phosphoenolpyruvate + H2O [RHEA:10164]
Step 5 of 5: pyruvate kinase (EC 2.7.1.40). Genes: SAMN04487974_107120 (A0A1G7WUD5), SAMN04487974_12324 (A0A1G7ZW16)
  pyruvate + ATP = phosphoenolpyruvate + ADP + H(+) [RHEA:18157]
